One subsystem of EMBL GEMs Nonlabens sediminis NBRC 100970, a genome-scale metabolic model of Nonlabens sediminis NBRC 100970: 5 reactions and 2 genes.
The model file names no subsystems; reactions are grouped by the subsystem or pathway that their identifiers have in BiGG, VMH, KEGG or MetaCyc, so a group may be only a fragment of its pathway.

1. Aldehyde dehydrogenase  propanal  NAD
   H2O + NAD+ + Propanal -> 2 H+ + NADH + Propionate (n-C3:0)  (cytosol)
   Genes: WP_085774170.1

2. Aldehyde dehydrogenase  aminoacetaldehyde  NAD
   H2O + NAD+ + Aminoacetaldehyde -> Glycine + H+ + NADH  (cytosol)
   Genes: WP_085774170.1

3. Aldehyde dehydrogenase  hexanal  NAD, EC 1.2.1.3, 1.2.1.36, 1.2.1.48
   H2O + NAD+ + Hexanal -> 2 H+ + Hexanoate (n-C6:0) + NADH  (cytosol)
   Genes: WP_085774170.1

4. FORAMD, EC 3.5.1.49
   H2O + Formamide -> Formate + Ammonium  (cytosol)

5. B phosphoglucomutase, EC 5.4.2.6
   Beta D glucose 6 phosphate <-> Beta D Glucose 1 phosphate  (cytosol)
   Genes: WP_060523840.1

Genes: WP_085774170.1, WP_060523840.1

Subsystem: Carbohydrates and related molecules